A KEGG organism pathway
Organism: Candidatus Nanohalococcus occultus (Prokaryotes > Archaea > Nanohalarchaeota > Nanohalococcus)
Genes are placed on KEGG's reference pathway by orthology. The organism may not use every step.
Only part of this genome's gene assignments is listed here.

## Genes
  sui2 (SVXNc_0303): translation initiation factor 2 subunit 1 [K03237]
  sss1 (SVXNc_0114): protein transport protein SEC61 subunit gamma and related proteins [K07342]
  cdc48 (SVXNc_0073): transitional endoplasmic reticulum ATPase [K13525]
  ibpA (SVXNc_0091): HSP20 family protein [K13993]

The pathway described above: Protein processing in endoplasmic reticulum - Candidatus Nanohalococcus occultus
KEGG pathway nocc04141
Class: Genetic Information Processing > Folding, sorting and degradation
